Protein homeostasis > protein quality control > ER Quality Control (ERQC) machinery > BiP chaperone system > ERdj3B-BiP-SDF2 chaperone complex > co-chaperone component ERdj3a
Solanum tuberosum, MapMan bin assignment (PLAZA 5.0)

Identifier: 19.1.1.2.1.2
Parent bin: Protein homeostasis > protein quality control > ER Quality Control (ERQC) machinery > BiP chaperone system > ERdj3B-BiP-SDF2 chaperone complex

Genes assigned to this bin (1):
- LOC102605081 (dnaJ protein ERDJ3B)
